A KEGG organism pathway
Organism: Rubrivivax gelatinosus (Prokaryotes > Bacteria > Betaproteobacteria > Rubrivivax)
Genes are placed on KEGG's reference pathway by orthology. The organism may not use every step.

Reactions
* Geranoyl-CoA => 3-(4-Methylpent-3-en-1-yl)pent-2-enedioyl-CoA. ATP + Geranoyl-CoA + HCO3- <=> ADP + Orthophosphate + 3-(4-Methylpent-3-en-1-yl)pent-2-enedioyl-CoA (R03494, EC 6.4.1.5). Catalysed by geranyl-CoA carboxylase alpha subunit: RGE_32900; geranyl-CoA carboxylase beta subunit: RGE_32870.
* 3-(4-Methylpent-3-en-1-yl)pent-2-enedioyl-CoA => 3-Hydroxy-3-(4-methylpent-3-en-1-yl)glutaryl-CoA. 3-Hydroxy-3-(4-methylpent-3-en-1-yl)glutaryl-CoA <=> 3-(4-Methylpent-3-en-1-yl)pent-2-enedioyl-CoA + H2O (R03493, EC 4.2.1.57). Catalysed by isohexenylglutaconyl-CoA hydratase: RGE_32890.
* 3-Hydroxy-3-(4-methylpent-3-en-1-yl)glutaryl-CoA => 7-Methyl-3-oxo-6-octenoyl-CoA. 3-Hydroxy-3-(4-methylpent-3-en-1-yl)glutaryl-CoA <=> 7-Methyl-3-oxo-6-octenoyl-CoA + Acetate (R08090, EC 4.1.3.4). Catalysed by hydroxymethylglutaryl-CoA lyase: RGE_43400.
* 7-Methyl-3-oxo-6-octenoyl-CoA => 5-Methylhex-4-enoyl-CoA. 7-Methyl-3-oxo-6-octenoyl-CoA + CoA <=> 5-Methylhex-4-enoyl-CoA + Acetyl-CoA (R08091, EC 2.3.1.16). Catalysed by acetyl-CoA acyltransferase: fadA (RGE_09170), RGE_21080, RGE_24390.
* (2E)-5-Methylhexa-2,4-dienoyl-CoA => 3-Hydroxy-5-methylhex-4-enoyl-CoA. (2E)-5-Methylhexa-2,4-dienoyl-CoA + H2O <=> 3-Hydroxy-5-methylhex-4-enoyl-CoA (R08093, EC 4.2.1.17). Catalysed by enoyl-CoA hydratase: paaG (RGE_41620).
* 5-Methyl-3-oxo-4-hexenoyl-CoA => 3-Methylcrotonyl-CoA. 5-Methyl-3-oxo-4-hexenoyl-CoA + CoA <=> 3-Methylcrotonyl-CoA + Acetyl-CoA (R08095, EC 2.3.1.16). Catalysed by acetyl-CoA acyltransferase: fadA, RGE_21080, RGE_24390.
* cis-2-Methyl-5-isopropylhexa-2,5-dienoyl-CoA => 3-Hydroxy-2,6-dimethyl-5-methylene-heptanoyl-CoA. cis-2-Methyl-5-isopropylhexa-2,5-dienoyl-CoA + H2O <=> 3-Hydroxy-2,6-dimethyl-5-methylene-heptanoyl-CoA (R06411, EC 4.2.1.17). Catalysed by enoyl-CoA hydratase: paaG.
* trans-2-Methyl-5-isopropylhexa-2,5-dienoyl-CoA => 3-Hydroxy-2,6-dimethyl-5-methylene-heptanoyl-CoA. trans-2-Methyl-5-isopropylhexa-2,5-dienoyl-CoA + H2O <=> 3-Hydroxy-2,6-dimethyl-5-methylene-heptanoyl-CoA (R06412, EC 4.2.1.17). Catalysed by enoyl-CoA hydratase: paaG.
* Links (R)-(+)-Citronellal and Citronellate. (R)-(+)-Citronellal + NAD+ + H2O <=> Citronellate + NADH + H+ (R08087, EC 1.2.1.-). Catalysed by citronellol/citronellal dehydrogenase: RGE_32860; citronellol/citronellal dehydrogenase: RGE_09200.
* Citronellyl-CoA => Geranoyl-CoA. Citronellyl-CoA + Acceptor <=> Geranoyl-CoA + Reduced acceptor (R08089, EC 1.3.99.-). Catalysed by citronellyl-CoA dehydrogenase: RGE_32880.
* Links (S)-(-)-Citronellal and Citronellate. (S)-(-)-Citronellal + NAD+ + H2O <=> Citronellate + NADH + H+ (R08096, EC 1.2.1.-). Catalysed by citronellol/citronellal dehydrogenase: RGE_32860; citronellol/citronellal dehydrogenase: RGE_09200.
* Links beta-Citronellol and (R)-(+)-Citronellal. beta-Citronellol + NAD+ <=> (R)-(+)-Citronellal + NADH + H+ (R10125, EC 1.1.1.-). Catalysed by citronellol/citronellal dehydrogenase: RGE_32860; citronellol/citronellal dehydrogenase: RGE_09200.
* Links (-)-Citronellol and (S)-(-)-Citronellal. (-)-Citronellol + NAD+ <=> (S)-(-)-Citronellal + NADH + H+ (R10126, EC 1.1.1.-). Catalysed by citronellol/citronellal dehydrogenase: RGE_32860; citronellol/citronellal dehydrogenase: RGE_09200.

The pathway described above: Pinene, camphor and geraniol degradation - Rubrivivax gelatinosus
KEGG pathway rge00907
Class: Metabolism > Metabolism of terpenoids and polyketides
